A KEGG organism pathway
Organism: Ursus maritimus (polar bear) (Eukaryotes > Animals > Mammals > Carnivora)
Derived from the reference map by orthology, which does not show that the pathway is active here.

## Interactions and regulation (reference wiring, genes placed by orthology)
* TNF induces expression of VCAM1, SELE and ICAM1.
* FASLG activates FAS by binding.
* THOP1 inhibits KNG1.
* IFNG induces expression of ICAM1 and IDO2/IDO1.
* 103663553 [F2RL1] activates GNAQ.
* GNAQ indirectly activates PLCB1 group (PLCB1, PLCB4, PLCB3, 103673552 [PLCB], 121099746 [PLCB]).
* PLCB1 group indirectly activates PRKCA/PRKCB/PRKCG via Calcium cation.

## Genes
* IDO2 (103677106): indoleamine 2,3-dioxygenase 2 isoform X1 [K00463; EC 1.13.11.52]
* IDO1 (103677107): indoleamine 2,3-dioxygenase 1 [K00463; EC 1.13.11.52]
* THOP1 (103681807): thimet oligopeptidase isoform X1 [K01392; EC 3.4.24.15]
* PRKCA (103665907): protein kinase C alpha type isoform X1 [K02677; EC 2.7.11.13]
* TNF (103682322): tumor necrosis factor [K03156]
* KNG1 (103676052): kininogen-1 isoform X1 [K03898]
* 103663553: proteinase-activated receptor 2 isoform X3 [K04234]
* FASLG (103668115): tumor necrosis factor ligand superfamily member 6 [K04389]
* FAS (103661934): tumor necrosis factor receptor superfamily member 6 [K04390]
* IL1B (103671495): interleukin-1 beta isoform X2 [K04519]
* GNAQ (103663281): guanine nucleotide-binding protein G(q) subunit alpha [K04634]
* IFNG (103656858): interferon gamma [K04687]
* MYD88 (103680724): myeloid differentiation primary response protein MyD88 isoform X1 [K04729]
* IL6 (103658871): interleukin-6 [K05405]
* IL12A (103681335): interleukin-12 subunit alpha [K05406]
* IL12B (103664531): interleukin-12 subunit beta isoform X1 [K05425]
* IL10 (103657674): interleukin-10 [K05443]
* IL18 (103662382): interleukin-18 [K05482]
* 103673552: 1-phosphatidylinositol 4,5-bisphosphate phosphodiesterase beta-2 [K05858; EC 3.1.4.11]
* PLCB1 (103674425): 1-phosphatidylinositol 4,5-bisphosphate phosphodiesterase beta-1 isoform X1 [K05858; EC 3.1.4.11]
* PLCB4 (103674426): 1-phosphatidylinositol 4,5-bisphosphate phosphodiesterase beta-4 [K05858; EC 3.1.4.11]
* PLCB3 (103679549): 1-phosphatidylinositol 4,5-bisphosphate phosphodiesterase beta-3 [K05858; EC 3.1.4.11]
* 121099746: 1-phosphatidylinositol 4,5-bisphosphate phosphodiesterase beta-2 isoform X1 [K05858; EC 3.1.4.11]
* LAMA4 (103676980): laminin subunit alpha-4 [K06241]
* ICAM1 (103678731): intercellular adhesion molecule 1 [K06490]
* SELE (103667721): E-selectin [K06494]
* VCAM1 (103669326): vascular cell adhesion protein 1 isoform X1 [K06527]
* APOA1 (103662516): apolipoprotein A-I [K08757]
* NPPA (103666859): natriuretic peptides A [K12334]
* HBA (103668444): hemoglobin subunit alpha [K13822]
* 103680071: hemoglobin subunit beta isoform X1 [K13823]
* 103680072: hemoglobin subunit beta [K13823]
* PRKCB (103668895): LOW QUALITY PROTEIN: protein kinase C beta type [K19662; EC 2.7.11.13]
* PRKCG (103672914): protein kinase C gamma type [K19663; EC 2.7.11.13]

Name of this pathway: African trypanosomiasis - Ursus maritimus (polar bear)
KEGG pathway umr05143
Class: Human Diseases > Infectious disease: parasitic
